Oxidoreductases: acting on the CH-CH group of donors (EC 1.3) in the metabolic network seed_Seed272561_1 of Chlamydia trachomatis serovar D (strain ATCC VR-885 / DSM 19411 / UW-3/Cx)

- 4-methyl-trans-hex-2-enoyl-ACP:NAD+ oxidoreductase (A-specific) (rxn05433): NADH + 4-methyl-trans-hex-2-enoyl-ACP => NAD(+) + 4-methyl-hexanoyl-ACP [cytoplasm]. Genes: peg.105. EC 1.3.1.0
- 6-methyl-trans-oct-2-enoyl-ACP:NAD+ oxidoreductase (A-specific) (rxn05434): NADH + 6-methyl-trans-oct-2-enoyl-ACP => NAD(+) + 6-methyl-octanoyl-ACP [cytoplasm]. Genes: peg.105. EC 1.3.1.0
- 8-methyl-trans-dec-2-enoyl-ACP:NAD+ oxidoreductase (A-specific) (rxn05435): NADH + 8-methyl-trans-dec-2-enoyl-ACP => NAD(+) + 8-methyl-decanoyl-ACP [cytoplasm]. Genes: peg.105. EC 1.3.1.0
- 10-methyl-trans-dodec-2-enoyl-ACP:NAD+ oxidoreductase (A-specific) (rxn05436): NADH + 10-methyl-trans-dodec-2-enoyl-ACP => NAD(+) + 10-methyl-dodecanoyl-ACP [cytoplasm]. Genes: peg.105. EC 1.3.1.0
- 12-methyl-trans-tetra-dec-2-enoyl-ACP:NAD+ oxidoreductase (A-specific) (rxn05437): NADH + 12-methyl-trans-tetra-dec-2-enoyl-ACP => NAD(+) + 12-methyl-tetra-decanoyl-ACP [cytoplasm]. Genes: peg.105. EC 1.3.1.0
- 14-methyl-trans-hexa-dec-2-enoyl-ACP:NAD+ oxidoreductase (A-specific) (rxn05438): NADH + 14-methyl-trans-hexa-dec-2-enoyl-ACP => NAD(+) + 14-methyl-hexa-decanoyl-ACP [cytoplasm]. Genes: peg.105. EC 1.3.1.0
- 5-methyl-trans-hex-2-enoyl-ACP:NAD+ oxidoreductase (A-specific) (rxn05439): NADH + 5-methyl-trans-hex-2-enoyl-ACP => NAD(+) + 5-methyl-hexanoyl-ACP [cytoplasm]. Genes: peg.105. EC 1.3.1.0
- 7-methyl-trans-oct-2-enoyl-ACP:NAD+ oxidoreductase (A-specific) (rxn05440): NADH + 7-methyl-trans-oct-2-enoyl-ACP => NAD(+) + 7-methyl-octanoyl-ACP [cytoplasm]. Genes: peg.105. EC 1.3.1.0
- 9-methyl-trans-dec-2-enoyl-ACP:NAD+ oxidoreductase (A-specific) (rxn05441): NADH + 9-methyl-trans-dec-2-enoyl-ACP => NAD(+) + 9-methyl-decanoyl-ACP [cytoplasm]. Genes: peg.105. EC 1.3.1.0
- 11-methyl-trans-dodec-2-enoyl-ACP:NAD+ oxidoreductase (A-specific) (rxn05442): NADH + 11-methyl-trans-dodec-2-enoyl-ACP => NAD(+) + 11-methyl-dodecanoyl-ACP [cytoplasm]. Genes: peg.105. EC 1.3.1.0
- 13-methyl-trans-tetra-dec-2-enoyl-ACP:NAD+ oxidoreductase (A-specific) (rxn05443): NADH + 13-methyl-trans-tetra-dec-2-enoyl-ACP => NAD(+) + 13-methyl-tetra-decanoyl-ACP [cytoplasm]. Genes: peg.105. EC 1.3.1.0
- 15-methyl-trans-hexa-dec-2-enoyl-ACP:NAD+ oxidoreductase (A-specific) (rxn05444): NADH + 15-methyl-trans-hexa-dec-2-enoyl-ACP => NAD(+) + 15-methyl-hexa-decanoyl-ACP [cytoplasm]. Genes: peg.105. EC 1.3.1.0
- 4-methyl-trans-pent-2-enoyl-ACP:NAD+ oxidoreductase (A-specific) (rxn05445): NADH + 4-methyl-trans-pent-2-enoyl-ACP => NAD(+) + 4-methyl-pentanoyl-ACP [cytoplasm]. Genes: peg.105. EC 1.3.1.0
- 6-methyl-trans-hept-2-enoyl-ACP:NAD+ oxidoreductase (A-specific) (rxn05446): NADH + 6-methyl-trans-hept-2-enoyl-ACP => NAD(+) + 6-methyl-heptanoyl-ACP [cytoplasm]. Genes: peg.105. EC 1.3.1.0
- 8-methyl-trans-non-2-enoyl-ACP:NAD+ oxidoreductase (A-specific) (rxn05447): NADH + 8-methyl-trans-non-2-enoyl-ACP => NAD(+) + 8-methyl-nonanoyl-ACP [cytoplasm]. Genes: peg.105. EC 1.3.1.0
- 10-methyl-trans-undec-2-enoyl-ACP:NAD+ oxidoreductase (A-specific) (rxn05448): NADH + 10-methyl-trans-undec-2-enoyl-ACP => NAD(+) + 10-methyl-undecanoyl-ACP [cytoplasm]. Genes: peg.105. EC 1.3.1.0
- 12-methyl-trans-tridec-2-enoyl-ACP:NAD+ oxidoreductase (A-specific) (rxn05449): NADH + 12-methyl-trans-tridec-2-enoyl-ACP => NAD(+) + 12-methyl-tridecanoyl-ACP [cytoplasm]. Genes: peg.105. EC 1.3.1.0
- 14-methyl-trans-pentadec-2-enoyl-ACP:NAD+ oxidoreductase (A-specific) (rxn05450): NADH + 14-methyl-trans-pentadec-2-enoyl-ACP => NAD(+) + 14-methyl-pentadecanoyl-ACP [cytoplasm]. Genes: peg.105. EC 1.3.1.0
- trans-Octodec-2-enoyl-ACP:NAD+ oxidoreductase (A-specific) (rxn05464): NADH + trans-Octodec-2-enoyl-ACP => NAD(+) + Octodecanoyl-ACP [cytoplasm]. Genes: peg.105. EC 1.3.1.0
- Butyryl-[acyl-carrier protein]:malonyl-CoA C-acyltransferase(decarboxylating, oxoacyl- and enoyl-reducing) (rxn05322): NADH + trans-but-2-enoyl-[acp] => NAD(+) + Butyryl-ACP [cytoplasm]. Genes: peg.105. EC 1.3.1.9, 2.3.1.86
- Dodecanoyl-[acyl-carrier protein]:malonyl-CoA C-acyltransferase(decarboxylating, oxoacyl- and enoyl-reducing) (rxn05324): NADH + trans-Dodec-2-enoyl-[acp] => NAD(+) + Dodecanoyl-ACP [cytoplasm]. Genes: peg.105. EC 1.3.1.9, 2.3.1.86
- Hexanoyl-[acyl-carrier protein]:malonyl-CoA C-acyltransferase(decarboxylating, oxoacyl- and enoyl-reducing) (rxn05326): NADH + (2E)-Hexenoyl-[acp] => NAD(+) + Hexanoyl-ACP [cytoplasm]. Genes: peg.105. EC 1.3.1.9, 2.3.1.86
- Octanoyl-[acyl-carrier protein]:malonyl-CoA C-acyltransferase(decarboxylating, oxoacyl- and enoyl-reducing) (rxn05325): NADH + (2E)-Octenoyl-[acp] => NAD(+) + Octanoyl-ACP [cytoplasm]. Genes: peg.105. EC 1.3.1.9, 2.3.1.86
- Decanoyl-[acyl-carrier protein]:malonyl-CoA C-acyltransferase(decarboxylating, oxoacyl- and enoyl-reducing) (rxn05327): NADH + trans-Dec-2-enoyl-[acp] => NAD(+) + Decanoyl-ACP [cytoplasm]. Genes: peg.105. EC 1.3.1.9, 2.3.1.86
- Tetradecanoyl-[acyl-carrier protein]:malonyl-CoA C-acyltransferase(decarboxylating, oxoacyl- and enoyl-reducing) (rxn05323): NADH + (2E)-Tetradecenoyl-[acp] => NAD(+) + myristoyl-[acyl-carrier protein] [cytoplasm]. Genes: peg.105. EC 1.3.1.9, 2.3.1.86
- Hexadecanoyl-[acyl-carrier protein]:malonyl-CoA C-acyltransferase(decarboxylating, oxoacyl- and enoyl-reducing) (rxn05328): NADH + trans-Hexadec-2-enoyl-[acp] => NAD(+) + palmitoyl-[acyl-carrier protein] [cytoplasm]. Genes: peg.105. EC 1.3.1.9
- UDP-N-acetylmuramate:NADP+ oxidoreductase (rxn02285): NADPH + H(+) + UDP-N-acetyl-3-O-(1-carboxyvinyl)-alpha-D-glucosamine => UDP-N-acetyl-alpha-D-muramate + NADP(+) [cytoplasm]. Genes: peg.850. EC 1.3.1.98
- coproporphyrinogen-III:S-adenosyl-L-methionine oxidoreductase(decarboxylating) (rxn04704): 2 5'-deoxyadenosine + 2 CO2 + protoporphyrinogen IX + 2 L-methionine <=> 2 S-adenosyl-L-methionine + coproporphyrinogen III [cytoplasm]. Genes: peg.763. EC 1.3.98.3
- Succinate:(acceptor) oxidoreductase (rxn00288): FADH2 + 2 H(+) + fumarate <=> FAD + succinate [cytoplasm]. Genes: peg.604 and peg.605 and peg.606 and peg.607. EC 1.3.5.1
- protoporphyrinogen-IX:oxygen oxidoreductase (rxn02304): 2 Protoporphyrin + 6 H2O <=> 2 protoporphyrinogen IX + 3 O2 [cytoplasm]. Genes: peg.762. EC 1.3.3.4
- fumarate reductase complex (i.e. FRD, involved in anaerobic respiration, repressed in aerobic respiration) (rxn09272): ubiquinol-8 + fumarate <=> ubiquinone-8 + succinate [cytoplasm]. Genes: peg.604 and peg.605 and peg.606 and peg.607. EC 1.3.5.1
- fumarate reductase (rxn08527): menaquinol-8 + fumarate <=> menaquinone-8 + succinate [cytoplasm]. Genes: peg.604 and peg.605 and peg.606 and peg.607. EC 1.3.99.1
- fumarate reductase (rxn08528): 2-demethylmenaquinone-8 + succinate <=> 2-demethylmenaquinol-8 + fumarate [cytoplasm]. Genes: peg.604 and peg.605 and peg.606 and peg.607. EC 1.3.99.1
